L-cysteine biosynthesis in Tropicibacter naphthalenivorans

Class: Amino-acid biosynthesis. Proteins placed by automatic annotation (unreviewed entries).

Sub-pathway: L-cysteine from L-serine
Step 1 of 2: serine O-acetyltransferase (EC 2.3.1.30). Genes: cysE_2 (TRN7648_02871, A0A0P1GXJ7)
  L-serine + acetyl-CoA = O-acetyl-L-serine + CoA [RHEA:24560]
